Pathway: Homologous recombination - Rhizobium acidisoli
KEGG pathway rad03440
Organism: Rhizobium acidisoli (Prokaryotes > Bacteria > Alphaproteobacteria > Rhizobium)
Projected from a reference pathway through KEGG orthologs, so not all of it need apply to this organism.
Class: Genetic Information Processing > Replication and repair

## Genes
* recJ (CO657_07860): single-stranded-DNA-specific exonuclease RecJ [K07462; EC 3.1.-.-]
* CO657_08735: single-stranded DNA-binding protein [K03111]
* recF (CO657_21100): DNA replication/repair protein RecF [K03629]
* recO (CO657_05335): DNA repair protein RecO [K03584]
* recR (CO657_21005): recombination protein RecR [K06187]
* recA (CO657_09830): recombinase RecA [K03553]
* polA (CO657_21160): DNA polymerase I [K02335; EC 2.7.7.7]
* ruvA (CO657_16570): Holliday junction branch migration protein RuvA [K03550]
* ruvB (CO657_16575): Holliday junction branch migration DNA helicase RuvB [K03551; EC 5.6.2.4]
* ruvC (CO657_16555): crossover junction endodeoxyribonuclease RuvC [K01159; EC 3.1.21.10]
* recG (CO657_08665): ATP-dependent DNA helicase RecG [K03655; EC 5.6.2.4]
* CO657_06455: DNA polymerase III subunit alpha [K02337; EC 2.7.7.7]
* CO657_22065: DNA polymerase III subunit beta [K02338; EC 2.7.7.7]
* CO657_21020: DNA polymerase III subunit gamma/tau [K02343; EC 2.7.7.7]
* CO657_20185: DNA polymerase III subunit delta [K02340; EC 2.7.7.7]
* CO657_09035: DNA polymerase III subunit delta' [K02341; EC 2.7.7.7]
* CO657_13065: DNA polymerase III subunit epsilon [K02342; EC 2.7.7.7]
* CO657_20255: DNA polymerase III subunit epsilon [K02342; EC 2.7.7.7]
* CO657_29020: 3'-5' exonuclease [K02342; EC 2.7.7.7]
* CO657_05675: DNA polymerase III subunit chi [K02339; EC 2.7.7.7]
* CO657_18765: primosomal protein N' [K04066; EC 5.6.2.4]
